One subsystem of AGORA2 Klebsiella oxytoca CAV1335, a genome-scale metabolic model of Klebsiella oxytoca CAV1335, version 2.01: 30 reactions and 19 genes.
Reactions are grouped by the subsystem they have in other AGORA2 strains.

1. 3-deoxy-D-manno-octulosonic-acid 8-phosphate synthease, reversible, EC 2.5.1.55
   D-Arabinose 5-phosphate + H2O + Phosphoenolpyruvate <-> 3-Deoxy-D-manno-octulosonate 8-phosphate + phosphate  (cytoplasm)
   Genes: Klebsiella_oxytoca_CAV1335__.RAST.CDS.4

2. 3-deoxy-manno-octulosonate-8-phosphatase, EC 3.1.3.45
   H2O + 3-Deoxy-D-manno-octulosonate 8-phosphate -> 3-Deoxy-D-manno-2-octulosonate + phosphate  (cytoplasm)
   Genes: Klebsiella_oxytoca_CAV1335__.RAST.CDS.4105

3. 3-deoxy-manno-octulosonate cytidylyltransferase, EC 2.7.7.38
   CTP + 3-Deoxy-D-manno-2-octulosonate -> CMP-3-deoxy-D-manno-octulosonate + Diphosphate  (cytoplasm)
   Genes: Klebsiella_oxytoca_CAV1335__.RAST.CDS.1495

4. 3-deoxy-D-manno-octulosonic acid transferase, EC 2.4.99.13
   CMP-3-deoxy-D-manno-octulosonate + KDO-lipid IV(A) <-> CMP + H+ + KDO(2)-lipid IV(A)  (cytoplasm)
   Genes: Klebsiella_oxytoca_CAV1335__.RAST.CDS.3701

5. Endotoxin Synthesis (lauroyl transferase), EC 2.3.1.-
   Dodecanoyl-ACP (n-C12:0ACP) + KDO(2)-lipid IV(A) -> acyl carrier protein + KDO(2)-lipid IV(A) with laurate  (cytoplasm)
   Genes: Klebsiella_oxytoca_CAV1335__.RAST.CDS.5911 or Klebsiella_oxytoca_CAV1335__.RAST.CDS.1293 or Klebsiella_oxytoca_CAV1335__.RAST.CDS.1193

6. Endotoxin Synthesis (myristoyl transferase), EC 2.3.1.-
   KDO(2)-lipid IV(A) with laurate + Myristoyl-ACP (n-C14:0ACP) -> acyl carrier protein + KDO(2)-lipid (A)  (cytoplasm)

7. heptosyltransferase I (LPS core synthesis), EC 2.4.1.-
   ADP-L-glycero-D-manno-heptose + KDO(2)-lipid (A) -> ADP + H+ + heptosyl-kdo2-lipidA  (cytoplasm)
   Genes: Klebsiella_oxytoca_CAV1335__.RAST.CDS.3710

8. heptosyltransferase II (LPS core synthesis), EC 2.4.1.-
   ADP-L-glycero-D-manno-heptose + heptosyl-kdo2-lipidA -> ADP + H+ + heptosyl-heptosyl-kdo2-lipidA  (cytoplasm)
   Genes: Klebsiella_oxytoca_CAV1335__.RAST.CDS.3711

9. LPS heptose kinase I (LPS core synthesis), EC 2.7.1.166
   ATP + heptosyl-heptosyl-kdo2-lipidA -> ADP + H+ + phospho-heptosyl-heptosyl-kdo2-lipidA  (cytoplasm)

10. heptosyltransferase III (LPS core synthesis), EC 2.4.1.-
   ADP-L-glycero-D-manno-heptose + phospho-heptosyl-heptosyl-kdo2-lipidA -> ADP + H+ + heptosyl-phospho-heptosyl-heptosyl-kdo2-lipidA  (cytoplasm)
   Genes: Klebsiella_oxytoca_CAV1335__.RAST.CDS.3705

11. LPS heptose kinase II (LPS core synthesis), EC 2.7.1.167
   ATP + heptosyl-phospho-heptosyl-heptosyl-kdo2-lipidA -> ADP + H+ + phospho-heptosyl-phospho-heptosyl-heptosyl-kdo2-lipidA  (cytoplasm)

12. 3-deoxy-D-manno-octulosonic acid transferase III (LPS core biosynthesis), EC 2.4.99.12
   CMP-3-deoxy-D-manno-octulosonate + phospho-heptosyl-phospho-heptosyl-heptosyl-kdo2-lipidA -> CMP + H+ + kdo-phospho-heptosyl-phospho-heptosyl-heptosyl-kdo2-lipidA  (cytoplasm)
   Genes: Klebsiella_oxytoca_CAV1335__.RAST.CDS.3709

13. rhamnosyltransferase I (LPS core biosynthesis), EC 2.4.1.-
   dTDP-L-rhamnose + kdo-phospho-heptosyl-phospho-heptosyl-heptosyl-kdo2-lipidA -> dTDP + H+ + inner core oligosaccharide lipid A (E coli)  (cytoplasm)

14. glucosyltransferase I (LPS core synthesis), EC 2.4.1.-
   inner core oligosaccharide lipid A (E coli) + UDPglucose -> glucosyl-inner core oligosaccharide lipid A + H+ + UDP  (cytoplasm)
   Genes: Klebsiella_oxytoca_CAV1335__.RAST.CDS.3704

15. galactosyltransferase I (LPS core synthesis), EC 2.4.1.-
   glucosyl-inner core oligosaccharide lipid A + UDPglucose -> galactosyl-glucosyl-inner core oligosaccharide lipid A + H+ + UDP  (cytoplasm)

16. glucosyltransferase II (LPS core synthesis), EC 2.4.1.-
   galactosyl-glucosyl-inner core oligosaccharide lipid A + UDPglucose -> glucosyl-galactosyl-glucosyl-inner core oligosaccharide lipid A + H+ + UDP  (cytoplasm)

17. glucosyltransferase III (LPS core synthesis), EC 2.4.1.-
   glucosyl-galactosyl-glucosyl-inner core oligosaccharide lipid A + UDPglucose -> glucosyl-glucosyl-galactosyl-glucosyl-inner core oligosaccharide lipid A + H+ + UDP  (cytoplasm)

18. heptosyltransferase IV (LPS core synthesis), EC 2.4.1.56
   ADP-L-glycero-D-manno-heptose + glucosyl-glucosyl-galactosyl-glucosyl-inner core oligosaccharide lipid A -> ADP + core oligosaccharide lipid A + H+  (cytoplasm)

19. 3-deoxy-D-manno-octulosonic acid transferase, EC 2.4.99.12
   CMP-3-deoxy-D-manno-octulosonate + 2,3,23-Tetrakis(beta-hydroxymyristoyl)-D-glucosaminyl-1,6-beta-D-glucosamine 1,4-bisphosphate -> CMP + H+ + KDO-lipid IV(A)  (cytoplasm)
   Genes: Klebsiella_oxytoca_CAV1335__.RAST.CDS.3701

20. sedoheptulose 7-phosphate isomerase (reversible), EC 5.3.1.-
   Sedoheptulose 7-phosphate <-> D-Glycero-D-manno-heptose 7-phosphate  (cytoplasm)

21. D-glycero-D-manno-heptose 7-phosphate kinase, EC 2.7.1.167, 2.7.7.70
   ATP + D-Glycero-D-manno-heptose 7-phosphate -> ADP + D-Glycero-D-manno-heptose 1,7-bisphosphate + H+  (cytoplasm)

22. D-glycero-D-manno-heptose 1,7-bisphosphate phosphatase, EC 3.1.3.82, 3.1.3.83
   D-Glycero-D-manno-heptose 1,7-bisphosphate + H2O -> D-Glycero-D-manno-heptose 1-phosphate + phosphate  (cytoplasm)
   Genes: Klebsiella_oxytoca_CAV1335__.RAST.CDS.2473

23. D-glycero-D-manno-hepose 1-phosphate adenyltransferase, EC 2.7.1.167, 2.7.7.70
   ATP + D-Glycero-D-manno-heptose 1-phosphate + H+ -> ADP-D-glycero-D-manno-heptose + Diphosphate  (cytoplasm)

24. ADP-D-glycero-D-manno-heptose epimerase, EC 5.1.3.20
   ADP-D-glycero-D-manno-heptose -> ADP-L-glycero-D-manno-heptose  (cytoplasm)
   Genes: Klebsiella_oxytoca_CAV1335__.RAST.CDS.3712

25. dTDP-4-dehydrorhamnose reductase, reversible, EC 1.1.1.133
   dTDP-4-dehydro-6-deoxy-L-mannose(2-) + H+ + NADPH <-> dTDP-L-rhamnose + NADP+  (cytoplasm)

26. UDP-3-O-acetylglucosamine deacetylase, EC 3.5.1.108
   H2O + UDP-3-O-(3-hydroxytetradecanoyl)-N-acetylglucosamine -> Acetate + UDP-3-O-(3-hydroxytetradecanoyl)-D-glucosamine  (cytoplasm)
   Genes: Klebsiella_oxytoca_CAV1335__.RAST.CDS.2602

27. UDP-3-O-(3-hydroxymyristoyl)glucosamine acyltransferase, EC 2.3.1.191
   (R)-3-Hydroxytetradecanoyl-[acyl-carrier protein] + UDP-3-O-(3-hydroxytetradecanoyl)-D-glucosamine -> acyl carrier protein + H+ + UDP-2,3-bis(3-hydroxytetradecanoyl)glucosamine  (cytoplasm)
   Genes: Klebsiella_oxytoca_CAV1335__.RAST.CDS.2496

28. Lipid A disaccaride synthase, EC 2.4.1.182
   2,3-Bis(3-hydroxytetradecanoyl)-beta-D-glucosaminyl 1-phosphate + UDP-2,3-bis(3-hydroxytetradecanoyl)glucosamine -> H+ + Lipid A Disaccharide + UDP  (cytoplasm)
   Genes: Klebsiella_oxytoca_CAV1335__.RAST.CDS.2493

29. Tetraacyldisaccharide 4kinase, EC 2.7.1.130
   ATP + Lipid A Disaccharide -> ADP + H+ + 2,3,23-Tetrakis(beta-hydroxymyristoyl)-D-glucosaminyl-1,6-beta-D-glucosamine 1,4-bisphosphate  (cytoplasm)
   Genes: Klebsiella_oxytoca_CAV1335__.RAST.CDS.1498

30. UDP-sugar hydrolase, EC 3.6.1.45
   H2O + UDP-2,3-bis(3-hydroxytetradecanoyl)glucosamine -> 2 H+ + 2,3-Bis(3-hydroxytetradecanoyl)-beta-D-glucosaminyl 1-phosphate + UMP  (cytoplasm)
   Genes: Klebsiella_oxytoca_CAV1335__.RAST.CDS.2111

Genes: Klebsiella_oxytoca_CAV1335__.RAST.CDS.3712, Klebsiella_oxytoca_CAV1335__.RAST.CDS.3701, Klebsiella_oxytoca_CAV1335__.RAST.CDS.5911, Klebsiella_oxytoca_CAV1335__.RAST.CDS.1293, Klebsiella_oxytoca_CAV1335__.RAST.CDS.1193, Klebsiella_oxytoca_CAV1335__.RAST.CDS.3704, Klebsiella_oxytoca_CAV1335__.RAST.CDS.2473, Klebsiella_oxytoca_CAV1335__.RAST.CDS.3710, Klebsiella_oxytoca_CAV1335__.RAST.CDS.3711, Klebsiella_oxytoca_CAV1335__.RAST.CDS.3705, Klebsiella_oxytoca_CAV1335__.RAST.CDS.1495, Klebsiella_oxytoca_CAV1335__.RAST.CDS.4105, Klebsiella_oxytoca_CAV1335__.RAST.CDS.4, Klebsiella_oxytoca_CAV1335__.RAST.CDS.2493, Klebsiella_oxytoca_CAV1335__.RAST.CDS.3709, Klebsiella_oxytoca_CAV1335__.RAST.CDS.1498, Klebsiella_oxytoca_CAV1335__.RAST.CDS.2496, Klebsiella_oxytoca_CAV1335__.RAST.CDS.2602, Klebsiella_oxytoca_CAV1335__.RAST.CDS.2111

Subsystem: Lipopolysaccharide biosynthesis